Organism: Trochodendron aralioides
Source: MapMan bin assignment (PLAZA 5.0)

Component alpha (4):
TAR362G0909, TAR629G2822, TAR633G1366, TAR636G3309

Component beta (2):
TAR381G0607, TAR625G0192

MapMan bin: Cytoskeleton organisation > microfilament network > actin polymerisation > actin capping protein heterodimer
Identifier: 20.2.2.7
Parent bin: Cytoskeleton organisation > microfilament network > actin polymerisation
Child terms with annotated genes: Cytoskeleton organisation > microfilament network > actin polymerisation > actin capping protein heterodimer > component alpha (4); Cytoskeleton organisation > microfilament network > actin polymerisation > actin capping protein heterodimer > component beta (2)
